KBase model GCF_000007305.1: Cysteine and methionine metabolism
Organism: Pyrococcus furiosus DSM 3638
13 reactions and 11 genes.
The model file names no subsystems; reactions are grouped by the subsystem or pathway that their identifiers have in BiGG, VMH, KEGG or MetaCyc, so a group may be only a fragment of its pathway.

reaction | equation | compartment | EC | gene rule | PMID
rxn00740_c0: O-Succinyl-L-homoserine succinate-lyase (deaminating; 2-oxobutanoate-forming) | H2O + O-Succinyl-L-homoserine -> NH3 + Succinate + H+ + 2-Oxobutyrate | cytosol | 2.5.1.48, 4.3.1.- | PF_RS06330 | -
rxn00141_c0: S-Adenosyl-L-homocysteine hydrolase | H2O + S-Adenosyl-homocysteine <-> Homocysteine + Adenosine | cytosol | 3.3.1.1 | PF_RS01750 | -
rxn03052_c0: 5-Methyltetrahydropteroyltri-L-glutamate:L-homocysteine S-methyltransferase | Homocysteine + 5-Methyltetrahydropteroyltri-L-glutamate <-> L-Methionine + Tetrahydropteroyltri-L-glutamate | cytosol | 2.1.1.14 | PF_RS06345 and PF_RS06340 | -
rxn00126_c0: ATP:L-methionine S-adenosyltransferase | H2O + ATP + L-Methionine -> Phosphate + PPi + S-Adenosyl-L-methionine + H+ | cytosol | 2.5.1.6 | PF_RS09425 | -
rxn00127_c0: S-adenosyl-L-methionine carboxy-lyase [(5-deoxy-5-adenosyl)(3-aminopropyl)methylsulfonium-forming] | S-Adenosyl-L-methionine + H+ -> CO2 + S-Adenosylmethioninamine | cytosol | 4.1.1.50 | speD [PF_RS09750] | -
rxn01406_c0: S-Adenosylmethioninamine:putrescine 3-aminopropyltransferase | Putrescine + S-Adenosylmethioninamine -> H+ + 5-Methylthioadenosine + Spermidine | cytosol | 2.5.1.16 | speE [PF_RS00630] | -
rxn01022_c0: S-methyl-5'-thioadenosine:phosphate S-methyl-5-thio-alpha-D-ribosyl-transferase | Phosphate + 5-Methylthioadenosine <-> Adenine + methylthioribose-1-phosphate | cytosol | 2.4.2.28 | PF_RS00085 and mtnP [PF_RS04280] | -
rxn03057_c0: 5-Methylthio-5-deoxy-D-ribose-1-phosphate ketol-isomerase | methylthioribose-1-phosphate <-> methylthioribulose-1-phosphate | cytosol | 5.3.1.23 | mtnA [PF_RS06745] | -
rxn00423_c0: acetyl-CoA:L-serine O-acetyltransferase | Acetyl-CoA + L-Serine -> CoA + O-Acetyl-L-serine | cytosol | 2.3.1.30 | - | -
rxn00649_c0: O3-acetyl-L-serine:hydrogen-sulfide 2-amino-2-carboxyethyltransferase | H2S + O-Acetyl-L-serine -> Acetate + L-Cysteine | cytosol | 2.5.1.47, 2.5.1.65 | PF_RS09385 | -
rxn02302_c0: O-Acetyl-L-homoserine succinate-lyase (adding cysteine) | L-Cysteine + O-Acetyl-L-homoserine <-> Acetate + H+ + Cystathionine | cytosol | 2.5.1.48 | PF_RS06330 | -
rxn01303_c0: Acetyl-CoA:L-homoserine O-acetyltransferase | Acetyl-CoA + L-Homoserine -> CoA + O-Acetyl-L-homoserine | cytosol | 2.3.1.31 | - | -
rxn00952_c0: O-acetyl-L-homoserine:hydrogen sulfide S-(3-amino-3-carboxypropyl)transferase | H2S + O-Acetyl-L-homoserine -> Acetate + Homocysteine | cytosol | 2.5.1.49, 4.2.99.10 | - | -

Genes: PF_RS09385, mtnA, PF_RS00085, mtnP, PF_RS06345, PF_RS06340, PF_RS09425, PF_RS06330, speE, PF_RS01750, speD